Organism: Secale cereale
Source: MapMan bin assignment (PLAZA 5.0)

Genes assigned to this bin (3):
- GWHGASIY039569
- GWHGASIY021221
- GWHGASIY033641

MapMan bin: Multi-process regulation > phosphatidylinositol and inositol phosphate system > degradation > SAC phosphoinositide phosphatase activities > SAC-group-I phosphoinositide 3,5-phosphatase
Identifier: 27.5.2.7.1
Parent bin: Multi-process regulation > phosphatidylinositol and inositol phosphate system > degradation > SAC phosphoinositide phosphatase activities
